Organism: Jannaschia seohaensis. Proteins placed by automatic annotation (unreviewed entries).

Sub-pathway: GMP from XMP (L-Gln route)
Step 1 of 1: GMP synthase (glutamine-hydrolyzing) (EC 6.3.5.2). Genes: guaA (BCF38_103205, A0A2Y9AIZ1)
  XMP + L-glutamine + ATP + H2O = GMP + L-glutamate + AMP + diphosphate + 2 H(+) [RHEA:11680]

Pathway: GMP biosynthesis (purine metabolism) in Jannaschia seohaensis.
